Organism: Oryza nivara
Source: PlantRegMap
Method: promoter scan with the factor's binding motif, no further support

Genes with the motif in their promoter (629):
EPlONIG00000000124, EPlONIG00000000130, EPlONIG00000000175, EPlONIG00000000234, EPlONIG00000000348, EPlONIG00000000349, EPlONIG00000000379, EPlONIG00000000649, EPlONIG00000000755, EPlONIG00000000981, EPlONIG00000001221, EPlONIG00000001401, EPlONIG00000001502, EPlONIG00000001514, EPlONIG00000001602, EPlONIG00000001715, EPlONIG00000001810, EPlONIG00000001878, EPlONIG00000001923, EPlONIG00000001933, ONIVA01G00870, ONIVA01G01340, ONIVA01G01710, ONIVA01G02090, ONIVA01G02140,
ONIVA01G02420, ONIVA01G02880, ONIVA01G03360, ONIVA01G03450, ONIVA01G04500, ONIVA01G04680, ONIVA01G04740, ONIVA01G05330, ONIVA01G05510, ONIVA01G06000, ONIVA01G06200, ONIVA01G06620, ONIVA01G10190, ONIVA01G11120, ONIVA01G11130, ONIVA01G11450, ONIVA01G11960, ONIVA01G13120, ONIVA01G13560, ONIVA01G13860, ONIVA01G14180, ONIVA01G15440, ONIVA01G15530, ONIVA01G17930, ONIVA01G18250,
ONIVA01G19310, ONIVA01G20050, ONIVA01G20110, ONIVA01G20850, ONIVA01G21930, ONIVA01G23020, ONIVA01G23190, ONIVA01G24520, ONIVA01G24990, ONIVA01G25810, ONIVA01G25910, ONIVA01G26400, ONIVA01G27150, ONIVA01G27240, ONIVA01G27790, ONIVA01G28140, ONIVA01G28300, ONIVA01G28690, ONIVA01G28960, ONIVA01G30060, ONIVA01G30860, ONIVA01G31060, ONIVA01G31550, ONIVA01G33570, ONIVA01G34820,
ONIVA01G35440, ONIVA01G36120, ONIVA01G36960, ONIVA01G37690, ONIVA01G39340, ONIVA01G39820, ONIVA01G40240, ONIVA01G40250, ONIVA01G40420, ONIVA01G40580, ONIVA01G40820, ONIVA01G41720, ONIVA01G43050, ONIVA01G43610, ONIVA01G44690, ONIVA01G45560, ONIVA01G45740, ONIVA01G45880, ONIVA01G46110, ONIVA01G47010, ONIVA01G48070, ONIVA01G48130, ONIVA01G49660, ONIVA01G49980, ONIVA01G50980,
ONIVA01G51000, ONIVA01G51130, ONIVA01G51280, ONIVA01G51290, ONIVA01G51340, ONIVA02G00010, ONIVA02G00350, ONIVA02G00660, ONIVA02G01230, ONIVA02G01460, ONIVA02G01540, ONIVA02G01950, ONIVA02G02110, ONIVA02G02150, ONIVA02G02180, ONIVA02G02670, ONIVA02G03000, ONIVA02G03110, ONIVA02G03640, ONIVA02G04030, ONIVA02G04150, ONIVA02G04870, ONIVA02G05250, ONIVA02G05410, ONIVA02G05790,
ONIVA02G05810, ONIVA02G05850, ONIVA02G05990, ONIVA02G06020, ONIVA02G06560, ONIVA02G06970, ONIVA02G08920, ONIVA02G11540, ONIVA02G11790, ONIVA02G12160, ONIVA02G12590, ONIVA02G12900, ONIVA02G14640, ONIVA02G14780, ONIVA02G15570, ONIVA02G15740, ONIVA02G16390, ONIVA02G16450, ONIVA02G16820, ONIVA02G17220, ONIVA02G17490, ONIVA02G19410, ONIVA02G20210, ONIVA02G20440, ONIVA02G20730,
ONIVA02G20770, ONIVA02G22030, ONIVA02G22790, ONIVA02G23400, ONIVA02G23650, ONIVA02G25010, ONIVA02G25640, ONIVA02G26650, ONIVA02G26760, ONIVA02G33150, ONIVA02G34220, ONIVA02G34230, ONIVA02G34400, ONIVA02G34880, ONIVA02G35370, ONIVA02G35450, ONIVA02G35500, ONIVA02G36460, ONIVA02G38520, ONIVA02G39720, ONIVA02G39950, ONIVA02G40130, ONIVA02G40140, ONIVA02G40410, ONIVA02G40530,
ONIVA03G00020, ONIVA03G00030, ONIVA03G00380, ONIVA03G00740, ONIVA03G02630, ONIVA03G03910, ONIVA03G04360, ONIVA03G04670, ONIVA03G05020, ONIVA03G07660, ONIVA03G09450, ONIVA03G10120, ONIVA03G10300, ONIVA03G10350, ONIVA03G11300, ONIVA03G11330, ONIVA03G12540, ONIVA03G12720, ONIVA03G12880, ONIVA03G13920, ONIVA03G15160, ONIVA03G16790, ONIVA03G18520, ONIVA03G19660, ONIVA03G19730,
ONIVA03G20340, ONIVA03G20350, ONIVA03G21120, ONIVA03G21390, ONIVA03G21640, ONIVA03G21970, ONIVA03G23050, ONIVA03G23400, ONIVA03G24260, ONIVA03G25320, ONIVA03G26770, ONIVA03G27730, ONIVA03G29210, ONIVA03G30230, ONIVA03G30800, ONIVA03G31300, ONIVA03G31320, ONIVA03G31570, ONIVA03G32100, ONIVA03G32250, ONIVA03G32260, ONIVA03G32370, ONIVA03G32960, ONIVA03G33010, ONIVA03G33030,
ONIVA03G33360, ONIVA03G33400, ONIVA03G35820, ONIVA03G36740, ONIVA03G37650, ONIVA03G38600, ONIVA03G40080, ONIVA03G40280, ONIVA03G40800, ONIVA03G40840, ONIVA03G42020, ONIVA03G42420, ONIVA03G43040, ONIVA03G43830, ONIVA03G43990, ONIVA04G00220, ONIVA04G00250, ONIVA04G00320, ONIVA04G02150, ONIVA04G02450, ONIVA04G03130, ONIVA04G03430, ONIVA04G04030, ONIVA04G04130, ONIVA04G04240,
ONIVA04G05640, ONIVA04G08240, ONIVA04G08250, ONIVA04G08870, ONIVA04G09000, ONIVA04G09350, ONIVA04G13140, ONIVA04G13310, ONIVA04G14820, ONIVA04G16100, ONIVA04G17190, ONIVA04G18070, ONIVA04G21210, ONIVA04G21500, ONIVA04G22400, ONIVA04G22880, ONIVA04G23380, ONIVA04G23800, ONIVA04G24340, ONIVA04G25040, ONIVA04G25270, ONIVA04G27200, ONIVA05G00680, ONIVA05G01210, ONIVA05G01350,
ONIVA05G01620, ONIVA05G01950, ONIVA05G02200, ONIVA05G02220, ONIVA05G02660, ONIVA05G02910, ONIVA05G03580, ONIVA05G03840, ONIVA05G03960, ONIVA05G04260, ONIVA05G04400, ONIVA05G04530, ONIVA05G05020, ONIVA05G05620, ONIVA05G05660, ONIVA05G05680, ONIVA05G05950, ONIVA05G06750, ONIVA05G07750, ONIVA05G11830, ONIVA05G12580, ONIVA05G12890, ONIVA05G12960, ONIVA05G13340, ONIVA05G14780,
ONIVA05G15630, ONIVA05G16490, ONIVA05G16720, ONIVA05G17830, ONIVA05G19110, ONIVA05G19320, ONIVA05G19410, ONIVA05G20170, ONIVA05G20710, ONIVA05G21010, ONIVA05G21080, ONIVA05G22700, ONIVA05G23260, ONIVA05G23720, ONIVA05G24310, ONIVA05G24360, ONIVA05G25560, ONIVA05G26300, ONIVA05G26440, ONIVA05G26460, ONIVA05G26640, ONIVA05G26650, ONIVA05G28290, ONIVA06G00140, ONIVA06G01210,
ONIVA06G01710, ONIVA06G01910, ONIVA06G02050, ONIVA06G02440, ONIVA06G03010, ONIVA06G04670, ONIVA06G05070, ONIVA06G05400, ONIVA06G05910, ONIVA06G06060, ONIVA06G06880, ONIVA06G06920, ONIVA06G08280, ONIVA06G10280, ONIVA06G11170, ONIVA06G12640, ONIVA06G13010, ONIVA06G13810, ONIVA06G14280, ONIVA06G14380, ONIVA06G14770, ONIVA06G16000, ONIVA06G16030, ONIVA06G16680, ONIVA06G16990,
ONIVA06G17010, ONIVA06G18540, ONIVA06G19170, ONIVA06G21560, ONIVA06G21690, ONIVA06G22350, ONIVA06G22360, ONIVA06G22810, ONIVA06G23700, ONIVA06G24130, ONIVA06G24140, ONIVA06G24250, ONIVA06G24720, ONIVA06G24850, ONIVA06G25210, ONIVA06G26000, ONIVA06G27800, ONIVA06G28360, ONIVA06G29310, ONIVA06G29840, ONIVA06G30230, ONIVA07G00030, ONIVA07G00140, ONIVA07G00790, ONIVA07G01990,
ONIVA07G02610, ONIVA07G02660, ONIVA07G03250, ONIVA07G03480, ONIVA07G03830, ONIVA07G04390, ONIVA07G05330, ONIVA07G06050, ONIVA07G06540, ONIVA07G06550, ONIVA07G06590, ONIVA07G06760, ONIVA07G06970, ONIVA07G07300, ONIVA07G07310, ONIVA07G07390, ONIVA07G07930, ONIVA07G08100, ONIVA07G09040, ONIVA07G10400, ONIVA07G10940, ONIVA07G11210, ONIVA07G12030, ONIVA07G12110, ONIVA07G12280,
ONIVA07G12810, ONIVA07G12840, ONIVA07G13780, ONIVA07G14310, ONIVA07G14490, ONIVA07G14680, ONIVA07G15880, ONIVA07G17000, ONIVA07G17410, ONIVA07G18280, ONIVA07G18330, ONIVA07G20800, ONIVA07G24580, ONIVA07G24740, ONIVA07G24770, ONIVA07G24830, ONIVA07G24880, ONIVA07G25700, ONIVA07G26750, ONIVA08G00090, ONIVA08G00190, ONIVA08G00640, ONIVA08G01340, ONIVA08G01980, ONIVA08G02450,
ONIVA08G02520, ONIVA08G03250, ONIVA08G04200, ONIVA08G04380, ONIVA08G05230, ONIVA08G05390, ONIVA08G05410, ONIVA08G06300, ONIVA08G06710, ONIVA08G07530, ONIVA08G07790, ONIVA08G07860, ONIVA08G09190, ONIVA08G09580, ONIVA08G10980, ONIVA08G11380, ONIVA08G11520, ONIVA08G11850, ONIVA08G13020, ONIVA08G13030, ONIVA08G13100, ONIVA08G13300, ONIVA08G13730, ONIVA08G14720, ONIVA08G16980,
ONIVA08G17100, ONIVA08G17110, ONIVA08G17180, ONIVA08G17510, ONIVA08G18610, ONIVA08G19120, ONIVA08G19160, ONIVA08G19500, ONIVA08G19590, ONIVA08G20760, ONIVA08G21500, ONIVA08G21510, ONIVA08G21630, ONIVA08G21900, ONIVA08G22340, ONIVA08G22730, ONIVA08G23300, ONIVA08G24040, ONIVA08G24350, ONIVA08G24490, ONIVA08G25070, ONIVA08G25310, ONIVA08G25680, ONIVA08G26250, ONIVA09G00580,
ONIVA09G00940, ONIVA09G00950, ONIVA09G01230, ONIVA09G01620, ONIVA09G01680, ONIVA09G02620, ONIVA09G03190, ONIVA09G03810, ONIVA09G04670, ONIVA09G05860, ONIVA09G06350, ONIVA09G07030, ONIVA09G07060, ONIVA09G07690, ONIVA09G08000, ONIVA09G08010, ONIVA09G08660, ONIVA09G09070, ONIVA09G09910, ONIVA09G10380, ONIVA09G11710, ONIVA09G12790, ONIVA09G13270, ONIVA09G13910, ONIVA09G15430,
ONIVA09G15840, ONIVA09G15860, ONIVA09G18660, ONIVA09G19420, ONIVA09G19830, ONIVA09G20640, ONIVA10G00210, ONIVA10G00270, ONIVA10G00280, ONIVA10G00550, ONIVA10G01970, ONIVA10G02840, ONIVA10G03320, ONIVA10G05080, ONIVA10G05240, ONIVA10G05860, ONIVA10G06660, ONIVA10G07000, ONIVA10G07610, ONIVA10G07620, ONIVA10G07750, ONIVA10G08930, ONIVA10G10060, ONIVA10G10500, ONIVA10G10790,
ONIVA10G13460, ONIVA10G14080, ONIVA10G14090, ONIVA10G14410, ONIVA10G14980, ONIVA10G15000, ONIVA10G15170, ONIVA10G16230, ONIVA10G16870, ONIVA10G17630, ONIVA10G18070, ONIVA10G18830, ONIVA10G19030, ONIVA10G19040, ONIVA10G21340, ONIVA11G01160, ONIVA11G01780, ONIVA11G01790, ONIVA11G03180, ONIVA11G03890, ONIVA11G04210, ONIVA11G04470, ONIVA11G04490, ONIVA11G05130, ONIVA11G05390,
ONIVA11G06040, ONIVA11G06050, ONIVA11G06080, ONIVA11G06630, ONIVA11G07320, ONIVA11G08070, ONIVA11G08510, ONIVA11G08570, ONIVA11G08770, ONIVA11G08820, ONIVA11G09170, ONIVA11G09600, ONIVA11G10110, ONIVA11G10140, ONIVA11G10230, ONIVA11G10240, ONIVA11G10960, ONIVA11G11560, ONIVA11G11890, ONIVA11G12290, ONIVA11G12560, ONIVA11G12980, ONIVA11G13080, ONIVA11G13400, ONIVA11G13580,
ONIVA11G13750, ONIVA11G17120, ONIVA11G18080, ONIVA11G18130, ONIVA11G18180, ONIVA11G19520, ONIVA11G19730, ONIVA11G20120, ONIVA11G20680, ONIVA11G21590, ONIVA11G22140, ONIVA11G22700, ONIVA11G22730, ONIVA12G00300, ONIVA12G00840, ONIVA12G01240, ONIVA12G01910, ONIVA12G02330, ONIVA12G02730, ONIVA12G03230, ONIVA12G03990, ONIVA12G04020, ONIVA12G04440, ONIVA12G04630, ONIVA12G04640,
ONIVA12G04720, ONIVA12G04840, ONIVA12G04860, ONIVA12G05310, ONIVA12G06140, ONIVA12G06330, ONIVA12G06360, ONIVA12G07030, ONIVA12G07280, ONIVA12G07420, ONIVA12G07440, ONIVA12G07650, ONIVA12G07700, ONIVA12G08670, ONIVA12G09810, ONIVA12G09840, ONIVA12G10680, ONIVA12G11000, ONIVA12G11630, ONIVA12G11830, ONIVA12G12100, ONIVA12G12760, ONIVA12G12780, ONIVA12G14660, ONIVA12G15200,
ONIVA12G15220, ONIVA12G15720, ONIVA12G16550, ONIVA12G17260

Regulon: ONIVA04G08920 targets
